# Butanoate metabolism - Streptococcus canis
KEGG pathway scai00650
Organism: Streptococcus canis (Prokaryotes > Bacteria > Bacilli > Streptococcus)
Derived from the reference map by orthology, which does not show that the pathway is active here.
Class: Metabolism > Carbohydrate metabolism

Reactions
- Acetyl-CoA <=> Acetoacetyl-CoA. 2 Acetyl-CoA <=> CoA + Acetoacetyl-CoA (R00238, EC 2.3.1.9). Catalysed by acetyl-CoA C-acetyltransferase: thlA (NCTC12191_00383), atoB (NCTC12191_01112).
- Acetoacetyl-CoA + Acetyl-CoA => (S)-3-Hydroxy-3-methylglutaryl-CoA. (S)-3-Hydroxy-3-methylglutaryl-CoA + CoA <=> Acetyl-CoA + H2O + Acetoacetyl-CoA (R01978, EC 2.3.3.10). Catalysed by hydroxymethylglutaryl-CoA synthase: mvaS2 (NCTC12191_01808).
- Succinate semialdehyde => Succinate. Succinate semialdehyde + NAD+ + H2O <=> Succinate + NADH + H+ (R00713, EC 1.2.1.16). Catalysed by succinate-semialdehyde dehydrogenase / glutarate-semialdehyde dehydrogenase: gabD (NCTC12191_01769).
- Succinate semialdehyde => Succinate. Succinate semialdehyde + NADP+ + H2O <=> Succinate + NADPH + H+ (R00714, EC 1.2.1.16, 1.2.1.79). Catalysed by succinate-semialdehyde dehydrogenase / glutarate-semialdehyde dehydrogenase: gabD.
- Acetoacetyl-CoA <=> Acetoacetate. Acetoacetyl-CoA + Acetate <=> Acetoacetate + Acetyl-CoA (R01359, EC 2.8.3.8). Catalysed by acetate CoA/acetoacetate CoA-transferase alpha subunit: atoD (NCTC12191_00382); acetate CoA/acetoacetate CoA-transferase beta subunit: ctfB (NCTC12191_00381).
- Pyruvate => Acetyl-CoA. Acetyl-CoA + Formate <=> CoA + Pyruvate (R00212, EC 2.3.1.54). Catalysed by formate C-acetyltransferase: pfl (NCTC12191_00886).
- Butanal => Butanoyl-CoA. Butanal + CoA + NAD+ <=> Butanoyl-CoA + NADH + H+ (R01172, EC 1.2.1.10). Catalysed by acetaldehyde dehydrogenase / alcohol dehydrogenase: adhE (NCTC12191_00523).
- Butanoyl-CoA <=> Butanoic acid. Butanoyl-CoA + Acetate <=> Butanoic acid + Acetyl-CoA (R01179, EC 2.8.3.8). Catalysed by acetate CoA/acetoacetate CoA-transferase alpha subunit: atoD; acetate CoA/acetoacetate CoA-transferase beta subunit: ctfB.
